# Thiamine metabolism - Prosopis cineraria
KEGG pathway pcin00730
Organism: Prosopis cineraria (Eukaryotes > Plants > Eudicots > Pea family)
Genes are placed on KEGG's reference pathway by orthology. The organism may not use every step.
Class: Metabolism > Metabolism of cofactors and vitamins

## Thiamine biosynthesis, plants, AIR (+ NAD+) => TMP/thiamine/TPP (module M00897, complete in this genome)
1. Glycine + NAD+ => ADP-5-ethyl-4-methylthiazole-2-carboxylate. NAD+ + Glycine + [Protein]-L-cysteine <=> ADP-5-ethyl-4-methylthiazole-2-carboxylate + Nicotinamide + [Protein]-dehydroalanine + 3 H2O (R10685, EC 2.4.2.60). Catalysed by cysteine-dependent adenosine diphosphate thiazole synthase: 129298471, 129298852, 129286736, 129315109.
2. ADP-5-ethyl-4-methylthiazole-2-carboxylate => 2-(2-Carboxy-4-methylthiazol-5-yl)ethyl phosphate. Reaction R10711. No gene is listed for this step.
3. New starting compound: Aminoimidazole ribotide => 4-Amino-2-methyl-5-(phosphooxymethyl)pyrimidine. Aminoimidazole ribotide + S-Adenosyl-L-methionine <=> 4-Amino-2-methyl-5-(phosphooxymethyl)pyrimidine + 5'-Deoxyadenosine + L-Methionine + Formate + CO (R03472, EC 4.1.99.17). Catalysed by phosphomethylpyrimidine synthase: 129318222.
4. 4-Amino-2-methyl-5-(phosphooxymethyl)pyrimidine => 4-Amino-5-hydroxymethyl-2-methylpyrimidine diphosphate. ATP + 4-Amino-2-methyl-5-(phosphooxymethyl)pyrimidine <=> ADP + 4-Amino-5-hydroxymethyl-2-methylpyrimidine diphosphate (R04509, EC 2.7.4.7). Catalysed by hydroxymethylpyrimidine kinase / phosphomethylpyrimidine kinase / thiamine-phosphate diphosphorylase: 129307176.
5. 4-Amino-5-hydroxymethyl-2-methylpyrimidine diphosphate + 2-(2-Carboxy-4-methylthiazol-5-yl)ethyl phosphate => Thiamin monophosphate. 4-Amino-5-hydroxymethyl-2-methylpyrimidine diphosphate + 2-(2-Carboxy-4-methylthiazol-5-yl)ethyl phosphate <=> Thiamin monophosphate + Diphosphate + CO2 (R10712, EC 2.5.1.3). Catalysed by hydroxymethylpyrimidine kinase / phosphomethylpyrimidine kinase / thiamine-phosphate diphosphorylase: 129307176.
6. Thiamin monophosphate => Thiamine. Thiamin monophosphate + H2O <=> Thiamine + Orthophosphate (R02135, EC 3.1.3.100). Catalysed by ribosome biogenesis GTPase / thiamine phosphate phosphatase: 129292778; thiamine phosphate phosphatase / amino-HMP aminohydrolase: 129294554.
7. Thiamine => Thiamin diphosphate. ATP + Thiamine <=> AMP + Thiamin diphosphate (R00619, EC 2.7.6.2). Catalysed by thiamine pyrophosphokinase: 129306569, 129298048, 129315127.

## Thiamine salvage pathway, HMP/HET => TMP (module M00899, complete in this genome)
1. 5-(2-Hydroxyethyl)-4-methylthiazole => 4-Methyl-5-(2-phosphooxyethyl)thiazole. ATP + 5-(2-Hydroxyethyl)-4-methylthiazole <=> ADP + 4-Methyl-5-(2-phosphooxyethyl)thiazole (R04448, EC 2.7.1.50). Catalysed by hydroxyethylthiazole kinase: 129307762.
2. New starting compound: 4-Amino-5-hydroxymethyl-2-methylpyrimidine => 4-Amino-2-methyl-5-(phosphooxymethyl)pyrimidine. ATP + 4-Amino-5-hydroxymethyl-2-methylpyrimidine <=> ADP + 4-Amino-2-methyl-5-(phosphooxymethyl)pyrimidine (R03471, EC 2.7.1.49). Catalysed by hydroxymethylpyrimidine kinase / phosphomethylpyrimidine kinase / thiamine-phosphate diphosphorylase: 129307176.
3. 4-Amino-2-methyl-5-(phosphooxymethyl)pyrimidine => 4-Amino-5-hydroxymethyl-2-methylpyrimidine diphosphate. Reaction R04509 (129307176), as in step 4 of module M00897.
4. 4-Amino-5-hydroxymethyl-2-methylpyrimidine diphosphate + 4-Methyl-5-(2-phosphooxyethyl)thiazole => Thiamin monophosphate. 4-Amino-5-hydroxymethyl-2-methylpyrimidine diphosphate + 4-Methyl-5-(2-phosphooxyethyl)thiazole <=> Diphosphate + Thiamin monophosphate (R03223, EC 2.5.1.3). Catalysed by hydroxymethylpyrimidine kinase / phosphomethylpyrimidine kinase / thiamine-phosphate diphosphorylase: 129307176.

## Further reactions
Thiamin diphosphate => Thiamin monophosphate. Thiamin diphosphate + H2O <=> Thiamin monophosphate + Orthophosphate (R00615, EC 3.6.1.15, 3.6.1.-). Catalysed by nucleoside-triphosphatase: 129284392; ribosome biogenesis GTPase / thiamine phosphate phosphatase: 129292778.
Thiamin diphosphate => Thiamin triphosphate. Thiamin diphosphate + ADP <=> Thiamin triphosphate + AMP (R11319, EC 2.7.4.3). Catalysed by adenylate kinase: 129304952, 129319295, 129306977, 129307767, 129308275, 129320793, 129311261, 129301602, 129314044.
N-Formyl-4-amino-5-aminomethyl-2-methylpyrimidine => 4-Amino-5-aminomethyl-2-methylpyrimidine. N-Formyl-4-amino-5-aminomethyl-2-methylpyrimidine + H2O <=> 4-Amino-5-aminomethyl-2-methylpyrimidine + Formate (R11313, EC 3.5.1.-). Catalysed by formylaminopyrimidine deformylase / aminopyrimidine aminohydrolase: 129308213, 129298869.
4-Amino-5-aminomethyl-2-methylpyrimidine => 4-Amino-5-hydroxymethyl-2-methylpyrimidine. 4-Amino-5-aminomethyl-2-methylpyrimidine + H2O <=> 4-Amino-5-hydroxymethyl-2-methylpyrimidine + Ammonia (R09993, EC 3.5.99.-). Catalysed by formylaminopyrimidine deformylase / aminopyrimidine aminohydrolase: 129308213, 129298869; thiamine phosphate phosphatase / amino-HMP aminohydrolase: 129294554.
D-Glyceraldehyde 3-phosphate + Pyruvate => 1-Deoxy-D-xylulose 5-phosphate. Pyruvate + D-Glyceraldehyde 3-phosphate <=> 1-Deoxy-D-xylulose 5-phosphate + CO2 (R05636, EC 2.2.1.7). Catalysed by 1-deoxy-D-xylulose-5-phosphate synthase: 129319700, 129293645, 129294246, 129310145, 129311282, 129284623.
[Enzyme]-cysteine + L-Cysteine => [Enzyme]-S-sulfanylcysteine. [Enzyme]-cysteine + L-Cysteine <=> [Enzyme]-S-sulfanylcysteine + L-Alanine (R07460, EC 2.8.1.7). Catalysed by cysteine desulfurase: 129298051, 129311082.

## Modules complete in this genome
Thiamine biosynthesis, plants, AIR (+ NAD+) => TMP/thiamine/TPP (M00897)
Thiamine salvage pathway, HMP/HET => TMP (M00899)
